# Pyrimidine metabolism - Chloracidobacterium sp. MS 40/45
KEGG pathway chlo00240
Organism: Chloracidobacterium sp. MS 40/45 (Prokaryotes > Bacteria > Acidobacteriota > Chloracidobacterium)
Genes are placed on KEGG's reference pathway by orthology. The organism may not use every step.
Class: Metabolism > Nucleotide metabolism

## Pyrimidine ribonucleotide biosynthesis, UMP => UDP/UTP,CDP/CTP (module M00052, complete in this genome)
1) UMP <=> UDP. ATP + UMP <=> ADP + UDP (R00158, EC 2.7.4.22). Catalysed by uridylate kinase: J8C02_01840.
2) UDP <=> UTP. ATP + UDP <=> ADP + UTP (R00156, EC 2.7.4.6). Catalysed by nucleoside-diphosphate kinase: ndk (J8C02_01545).
3) UTP => CTP. ATP + UTP + Ammonia <=> ADP + Orthophosphate + CTP (R00571, EC 6.3.4.2). Catalysed by CTP synthase: J8C02_12090. Alternatively: ATP + UTP + L-Glutamine + H2O <=> ADP + Orthophosphate + CTP + L-Glutamate (R00573, EC 6.3.4.2). Catalysed by CTP synthase: J8C02_12090.
4) CTP <=> CDP. ATP + CDP <=> ADP + CTP (R00570, EC 2.7.4.6). Catalysed by nucleoside-diphosphate kinase: ndk.

## Deoxyribonucleotide biosynthesis, ADP/GDP/CDP/UDP => dATP/dGTP/dCTP/dUTP (module M00053, complete in this genome)
1) ADP => dADP. dADP + Thioredoxin disulfide + H2O <=> Thioredoxin + ADP (R02017, EC 1.17.4.1). Catalysed by ribonucleoside-diphosphate reductase alpha chain: J8C02_11645, J8C02_11930; ribonucleoside-diphosphate reductase beta chain: J8C02_11650.
2) dADP => dATP. ATP + dADP <=> ADP + dATP (R01137, EC 2.7.4.6). Catalysed by nucleoside-diphosphate kinase: ndk.
3) New starting compound: GDP => dGDP. dGDP + Thioredoxin disulfide + H2O <=> GDP + Thioredoxin (R02019, EC 1.17.4.1). Catalysed by ribonucleoside-diphosphate reductase alpha chain: J8C02_11645, J8C02_11930; ribonucleoside-diphosphate reductase beta chain: J8C02_11650.
4) dGDP => dGTP. ATP + dGDP <=> ADP + dGTP (R01857, EC 2.7.4.6). Catalysed by nucleoside-diphosphate kinase: ndk.
5) New starting compound: CDP => dCDP. dCDP + Thioredoxin disulfide + H2O <=> Thioredoxin + CDP (R02024, EC 1.17.4.1). Catalysed by ribonucleoside-diphosphate reductase alpha chain: J8C02_11645, J8C02_11930; ribonucleoside-diphosphate reductase beta chain: J8C02_11650.
6) dCDP <=> dCTP. ATP + dCDP <=> ADP + dCTP (R02326, EC 2.7.4.6). Catalysed by nucleoside-diphosphate kinase: ndk.
7) New starting compound: UDP => dUDP. dUDP + Thioredoxin disulfide + H2O <=> Thioredoxin + UDP (R02018, EC 1.17.4.1). Catalysed by ribonucleoside-diphosphate reductase alpha chain: J8C02_11645, J8C02_11930; ribonucleoside-diphosphate reductase beta chain: J8C02_11650.
8) dUDP <=> dUTP. ATP + dUDP <=> ADP + dUTP (R02331, EC 2.7.4.6). Catalysed by nucleoside-diphosphate kinase: ndk.

## De novo pyrimidine biosynthesis, glutamine (+ PRPP) => UMP (module M00051, partly present)
1) L-Glutamine => Carbamoyl phosphate. 2 ATP + L-Glutamine + HCO3- + H2O <=> 2 ADP + Orthophosphate + L-Glutamate + Carbamoyl phosphate (R00575, EC 6.3.5.5). Catalysed by carbamoyl-phosphate synthase large subunit: carB (J8C02_08800); carbamoyl-phosphate synthase small subunit: carA (J8C02_09890).
2) Carbamoyl phosphate => N-Carbamoyl-L-aspartate. Carbamoyl phosphate + L-Aspartate <=> Orthophosphate + N-Carbamoyl-L-aspartate (R01397, EC 2.1.3.2). Catalysed by aspartate carbamoyltransferase catalytic subunit: J8C02_00335.
3) N-Carbamoyl-L-aspartate <=> (S)-Dihydroorotate. (S)-Dihydroorotate + H2O <=> N-Carbamoyl-L-aspartate (R01993, EC 3.5.2.3). Catalysed by dihydroorotase: J8C02_07670.
4) (S)-Dihydroorotate <=> Orotate. (S)-Dihydroorotate + NAD+ <=> Orotate + H+ + NADH (R01869, EC 1.3.1.14). Catalysed by dihydroorotate dehydrogenase electron transfer subunit: J8C02_00965; dihydroorotate dehydrogenase (NAD+) catalytic subunit: J8C02_13285.
5) Orotate + 5-Phospho-alpha-D-ribose 1-diphosphate <=> Orotidine 5'-phosphate. Orotidine 5'-phosphate + Diphosphate <=> Orotate + 5-Phospho-alpha-D-ribose 1-diphosphate (R01870, EC 2.4.2.10). Catalysed by orotate phosphoribosyltransferase: pyrE (J8C02_05740).
6) Orotidine 5'-phosphate => UMP. Orotidine 5'-phosphate <=> UMP + CO2 (R00965, EC 4.1.1.23). Catalysed by orotidine-5'-phosphate decarboxylase: pyrF (J8C02_09375).

## Pyrimidine deoxyribonucleotide biosynthesis, UDP => dTTP (module M00938, partly present)
1) UDP => dUDP. Reaction R02018 (J8C02_11645, J8C02_11930, J8C02_11650), as in step 7 of module M00053.
2) dUDP <=> dUTP. Reaction R02331 (ndk), as in step 8 of module M00053.
3) dUTP => dUMP. Reaction R02100. No gene is listed for this step.
4) dUMP => dTMP. Reaction R02101 or R06613. No gene is listed for this step.
5) dTMP => dTDP. ATP + dTMP <=> ADP + dTDP (R02094, EC 2.7.4.9). Catalysed by dTMP kinase: tmk (J8C02_05315), J8C02_10065, J8C02_10070.
6) dTDP <=> dTTP. ATP + dTDP <=> ADP + dTTP (R02093, EC 2.7.4.6). Catalysed by nucleoside-diphosphate kinase: ndk.

## Further reactions
- Uracil => UMP. UMP + Diphosphate <=> Uracil + 5-Phospho-alpha-D-ribose 1-diphosphate (R00966, EC 2.4.2.9). Catalysed by pyrimidine operon attenuation protein / uracil phosphoribosyltransferase: pyrR (J8C02_00340).
- UMP => Uridine. UMP + H2O <=> Uridine + Orthophosphate (R00963, EC 3.1.3.5). Catalysed by 5'/3'-nucleotidase: surE (J8C02_04645).
- Uracil <=> Pseudouridine 5'-phosphate. Uracil + D-Ribose 5-phosphate <=> Pseudouridine 5'-phosphate + H2O (R01055, EC 4.2.1.70). Catalysed by pseudouridylate synthase: J8C02_14990.
- Uridine <=> Uracil. Uridine + Orthophosphate <=> Uracil + alpha-D-Ribose 1-phosphate (R01876, EC 2.4.2.2). Catalysed by pyrimidine-nucleoside phosphorylase: J8C02_05220.
- dUMP => dUDP. ATP + dUMP <=> ADP + dUDP (R02098, EC 2.7.4.9). Catalysed by dTMP kinase: tmk, J8C02_10065, J8C02_10070.
- dUMP => Deoxyuridine. dUMP + H2O <=> Deoxyuridine + Orthophosphate (R02102, EC 3.1.3.5). Catalysed by 5'/3'-nucleotidase: surE.
- Deoxyuridine => dUMP. ATP + Deoxyuridine <=> ADP + dUMP (R02099, EC 2.7.1.21). Catalysed by thymidine kinase: J8C02_08155.
- Deoxyuridine <=> Uracil. Deoxyuridine + Orthophosphate <=> Uracil + 2-Deoxy-D-ribose 1-phosphate (R02484, EC 2.4.2.2). Catalysed by pyrimidine-nucleoside phosphorylase: J8C02_05220.
- dTMP => Thymidine. dTMP + H2O <=> Thymidine + Orthophosphate (R01569, EC 3.1.3.5). Catalysed by 5'/3'-nucleotidase: surE.
- Thymidine => dTMP. ATP + Thymidine <=> ADP + dTMP (R01567, EC 2.7.1.21). Catalysed by thymidine kinase: J8C02_08155.
- Thymidine <=> Thymine + 2-Deoxy-D-ribose 1-phosphate. Thymidine + Orthophosphate <=> Thymine + 2-Deoxy-D-ribose 1-phosphate (R01570, EC 2.4.2.2). Catalysed by pyrimidine-nucleoside phosphorylase: J8C02_05220.
- dTTP => dTMP. dTTP + H2O <=> dTMP + Diphosphate (R11323, EC 3.6.1.9, 3.6.1.-). Catalysed by nucleoside triphosphate diphosphatase: mazG (J8C02_05325); nucleoside triphosphate pyrophosphatase: maf (J8C02_04460).
- UTP => UMP. UTP + H2O <=> UMP + Diphosphate (R00662, EC 3.6.1.9, 3.6.1.-). Catalysed by nucleoside triphosphate diphosphatase: mazG; nucleoside triphosphate pyrophosphatase: maf.
- UTP => dUTP. UTP + Formate <=> dUTP + CO2 + H2O (R11635, EC 1.1.98.6). Catalysed by ribonucleoside-triphosphate reductase (formate): J8C02_09700.
- CTP => CMP. CTP + H2O <=> CMP + Diphosphate (R00515, EC 3.6.1.9, 3.6.1.-). Catalysed by nucleoside triphosphate diphosphatase: mazG; nucleoside triphosphate pyrophosphatase: maf.
- Cytosine <=> Cytidine. Cytidine + Orthophosphate <=> Cytosine + alpha-D-Ribose 1-phosphate (R02296, EC 2.4.2.2). Catalysed by pyrimidine-nucleoside phosphorylase: J8C02_05220.
- CMP => Cytidine. CMP + H2O <=> Cytidine + Orthophosphate (R00511, EC 3.1.3.5). Catalysed by 5'/3'-nucleotidase: surE.
- CMP <=> CDP. ATP + CMP <=> ADP + CDP (R00512, EC 2.7.4.25). Catalysed by CMP/dCMP kinase: J8C02_02350.
- dCMP => Deoxycytidine. dCMP + H2O <=> Deoxycytidine + Orthophosphate (R01664, EC 3.1.3.5). Catalysed by 5'/3'-nucleotidase: surE.
- dCMP <=> dCDP. ATP + dCMP <=> ADP + dCDP (R01665, EC 2.7.4.25). Catalysed by CMP/dCMP kinase: J8C02_02350.
- 2'-Deoxy-5-hydroxymethylcytidine-5'-diphosphate => 2'-Deoxy-5-hydroxymethylcytidine-5'-triphosphate. 2'-Deoxy-5-hydroxymethylcytidine-5'-diphosphate + ATP <=> 2'-Deoxy-5-hydroxymethylcytidine-5'-triphosphate + ADP (R00139, EC 2.7.4.6). Catalysed by nucleoside-diphosphate kinase: ndk.
- Deoxycytidine => Deoxyuridine. Deoxycytidine + H2O <=> Deoxyuridine + Ammonia (R02485, EC 3.5.4.5). Catalysed by cytidine deaminase: J8C02_00515.
- dCTP => dUTP. dCTP + H2O <=> dUTP + Ammonia (R02325, EC 3.5.4.13). Catalysed by dCTP deaminase: J8C02_07675.
- Cytidine => Uridine. Cytidine + H2O <=> Uridine + Ammonia (R01878, EC 3.5.4.5). Catalysed by cytidine deaminase: J8C02_00515.
- CTP => dCTP. CTP + Formate <=> dCTP + CO2 + H2O (R11636, EC 1.1.98.6). Catalysed by ribonucleoside-triphosphate reductase (formate): J8C02_09700.
- 3'-UMP => Uridine. 3'-UMP + H2O <=> Uridine + Orthophosphate (R01877, EC 3.1.3.6). Catalysed by 5'/3'-nucleotidase: surE.
- 3'-CMP => Cytidine. 3'-CMP + H2O <=> Cytidine + Orthophosphate (R02370, EC 3.1.3.6). Catalysed by 5'/3'-nucleotidase: surE.

## Modules complete in this genome
- Pyrimidine ribonucleotide biosynthesis, UMP => UDP/UTP,CDP/CTP (M00052)
- Deoxyribonucleotide biosynthesis, ADP/GDP/CDP/UDP => dATP/dGTP/dCTP/dUTP (M00053)
